Phytohormone action > jasmonic acid > perception and signal transduction > receptor activities
Solanum tuberosum, MapMan bin assignment (Mercator4 v7, UniTato)

Identifier: 10.7.2.1
Parent bin: Phytohormone action > jasmonic acid > perception and signal transduction
Child terms with annotated genes: Phytohormone action > jasmonic acid > perception and signal transduction > receptor activities > receptor complex (3); 10 > 7 > 2 > 1 > 2 (2); 10 > 7 > 2 > 1 > 3 (3)

Phytohormone action > jasmonic acid > perception and signal transduction > receptor activities > receptor complex (3):
- Soltu.DM.05G022640
- Soltu.DM.07G012950
- Soltu.DM.12G026270

10 > 7 > 2 > 1 > 2 (2):
Soltu.DM.08G004140, Soltu.DM.08G022770

10 > 7 > 2 > 1 > 3 (3):
- Soltu.DM.01G035180
- Soltu.DM.06G034400
- Soltu.DM.05G020200
